Organism: Streptomyces luteogriseus. Proteins placed by automatic annotation (unreviewed entries).

Sub-pathway: L-serine from 3-phospho-D-glycerate
Step 1 of 3: phosphoglycerate dehydrogenase (EC 1.1.1.95); 2-oxoglutarate reductase (EC 1.1.1.399). Genes: BJ965_002303 (A0A7W7DKM7)
  (2R)-3-phosphoglycerate + NAD(+) = 3-phosphooxypyruvate + NADH + H(+) [RHEA:12641]
  (R)-2-hydroxyglutarate + NAD(+) = 2-oxoglutarate + NADH + H(+) [RHEA:49612]
Step 2 of 3: phosphoserine transaminase (EC 2.6.1.52). Genes: serC (BJ965_004273, A0A7W7GHU9)
  O-phospho-L-serine + 2-oxoglutarate = 3-phosphooxypyruvate + L-glutamate [RHEA:14329]
  4-(phosphooxy)-L-threonine + 2-oxoglutarate = (R)-3-hydroxy-2-oxo-4-phosphooxybutanoate + L-glutamate [RHEA:16573]
Step 3 of 3: phosphoserine phosphatase (EC 3.1.3.3). Genes: BJ965_006052 (A0A7W7DSY4)
  O-phospho-D-serine + H2O = D-serine + phosphate [RHEA:24873]
  O-phospho-L-serine + H2O = L-serine + phosphate [RHEA:21208]

Pathway: L-serine biosynthesis (amino-acid biosynthesis) in Streptomyces luteogriseus.
